Organism: Anopheles sinensis. Proteins placed by automatic annotation (unreviewed entries).

Sub-pathway: S-methyl-5-thio-alpha-D-ribose 1-phosphate from S-methyl-5'-thioadenosine (phosphorylase route)
Step 1 of 1: S-methyl-5'-thioadenosine phosphorylase (EC 2.4.2.28). Genes: ASIC014977 (A0A084W9J8)
  S-methyl-5'-thioadenosine + phosphate = 5-(methylsulfanyl)-alpha-D-ribose 1-phosphate + adenine [RHEA:11852]

Sub-pathway: L-methionine from S-methyl-5-thio-alpha-D-ribose 1-phosphate
Step 1 of 6: S-methyl-5-thioribose-1-phosphate isomerase (EC 5.3.1.23). Genes: ASIC004913 (A0A084VI63)
  5-(methylsulfanyl)-alpha-D-ribose 1-phosphate = 5-(methylsulfanyl)-D-ribulose 1-phosphate [RHEA:19989]
Step 2 of 6: methylthioribulose 1-phosphate dehydratase (EC 4.2.1.109). Genes: ASIC006251 (A0A084VLT5)
  5-(methylsulfanyl)-D-ribulose 1-phosphate = 5-methylsulfanyl-2,3-dioxopentyl phosphate + H2O [RHEA:15549]
Step 5 of 6: acireductone dioxygenase (Fe(2+)-requiring) (EC 1.13.11.54); acireductone dioxygenase (Ni(2+)-requiring) (EC 1.13.11.53). Genes: ASIC002441 (A0A084VCA3)
  1,2-dihydroxy-5-(methylsulfanyl)pent-1-en-3-one + O2 = 4-methylsulfanyl-2-oxobutanoate + formate + 2 H(+) [RHEA:24504]
  1,2-dihydroxy-5-(methylsulfanyl)pent-1-en-3-one + O2 = 3-(methylsulfanyl)propanoate + CO + formate + 2 H(+) [RHEA:14161]

Pathway: L-methionine biosynthesis via salvage pathway (amino-acid biosynthesis) in Anopheles sinensis.
